Spiractinospora alimapuensis VN6-2

Carbohydrate-active enzymes of this genome, by CAZy family (locus or protein name [GenBank protein]).
Taxonomy ID: 2820884
Lineage: cellular organisms; Bacteria; Bacillati; Actinomycetota; Actinomycetes; Streptosporangiales; Nocardiopsidaceae; Spiractinospora
Glycoside Hydrolases (GH) in 19 proteins; GlycosylTransferases (GT) in 36 proteins; Polysaccharide Lyases (PL) in 2 proteins; Carbohydrate Esterases (CE) in 6 proteins; Auxiliary Activitys (AA) in 1 proteins; Carbohydrate-Binding Modules (CBM) in 6 proteins

GH1
  J4H86_25450 [QVQ55154.1]
GH3
  J4H86_12075 [QVQ54854.1]
  J4H86_17805 [QVQ50726.1]
  J4H86_07905 [QVQ53637.1]
  J4H86_22185 [QVQ51476.1]
GH10
  J4H86_17770 [QVQ50719.1]
GH13
  J4H86_03425 [QVQ52884.1]
  J4H86_16410 (fragment) [QVQ50493.1]
GH15
  J4H86_04225 [QVQ54667.1]
GH18
  J4H86_07495 [QVQ53577.1]
GH33
  J4H86_26600 [QVQ52218.1]
GH51
  J4H86_07515 [QVQ53581.1]
GH114
  J4H86_02415 [QVQ54624.1]
GH141
  J4H86_03035 [QVQ52817.1]
GH184
  J4H86_21465 [QVQ51353.1]
  J4H86_10345 [QVQ54058.1]
GHnc
  J4H86_06745 [QVQ53449.1]
  J4H86_19965 [QVQ55043.1]
  J4H86_22405 [QVQ51517.1]
GT1
  J4H86_24210 [QVQ51832.1]
  J4H86_24180 [QVQ51826.1]
GT2
  J4H86_07590 [QVQ53589.1]
  J4H86_16125 (fragment) [QVQ50446.1]
  J4H86_07035 [QVQ53498.1]
  J4H86_12365 [QVQ54394.1]
  J4H86_21780 [QVQ51407.1]
  J4H86_01140 [QVQ54587.1]
  J4H86_20365 [QVQ51158.1]
  J4H86_09345 (MftF) [QVQ54789.1]
  J4H86_20785 [QVQ51235.1]
  J4H86_10030 [QVQ54007.1]
  J4H86_12390 [QVQ54864.1]
  J4H86_01430 [QVQ52537.1]
  J4H86_15390 [QVQ50328.1]
GT4
  J4H86_10540 [QVQ54818.1]
  J4H86_07170 [QVQ54734.1]
  J4H86_09735 [QVQ53954.1]
  J4H86_18190 (MshA) [QVQ55002.1]
  J4H86_12360 [QVQ54393.1]
  J4H86_25575 [QVQ52051.1]
  J4H86_21625 [QVQ51382.1]
  J4H86_02630 [QVQ54627.1]
  J4H86_11795 [QVQ54849.1]
  J4H86_25995 [QVQ55171.1]
  J4H86_16865 [QVQ50566.1]
  J4H86_05465 [QVQ53228.1]
GT20
  J4H86_15185 [QVQ50294.1]
GT28
  J4H86_04900 (MurG) [QVQ53131.1]
GT39
  J4H86_21660 [QVQ51386.1]
GT51
  J4H86_15685 [QVQ54945.1]
  J4H86_16570 [QVQ50517.1]
  J4H86_10555 [QVQ54820.1]
GT119
  J4H86_04905 (FtsW) [QVQ53132.1]
  J4H86_24840 (RodA) [QVQ51933.1]
  J4H86_16175 [QVQ50452.1]
PL42
  J4H86_09650 [QVQ53940.1]
PLnc
  J4H86_15010 [QVQ50260.1]
CE3
  J4H86_12385 [QVQ54398.1]
CE4
  J4H86_25415 [QVQ52032.1]
  J4H86_21610 [QVQ51379.1]
CE9
  J4H86_14020 (NagA) [QVQ50085.1]
CE14
  J4H86_23960 [QVQ51785.1]
  J4H86_10375 (MshB) [QVQ54063.1]
AA10
  J4H86_11780 [QVQ54296.1]
CBM2
  J4H86_23240 [QVQ51657.1]
CBM6
  J4H86_13255 [QVQ54539.1]
  J4H86_07340 [QVQ53547.1]
CBM6+CBM108
  J4H86_06095 [QVQ53336.1]
CBM13
  J4H86_07510 [QVQ53580.1]